Betaine biosynthesis via choline pathway in Ruegeria atlantica

Class: Amine and polyamine biosynthesis. Proteins placed by automatic annotation (unreviewed entries).

Sub-pathway: betaine aldehyde from choline (cytochrome c reductase route)
Step 1 of 1: choline dehydrogenase (EC 1.1.99.1). Genes: betA (RUM4293_04700, A0A0P1E9S2)
  choline + A = betaine aldehyde + AH2 [RHEA:17433]

Not placed at a step:
Other members. Genes: betI (RUM4293_04698, A0A0P1ET32)
